Organism: Cyclobacterium xiamenense. Proteins placed by automatic annotation (unreviewed entries).

Sub-pathway: pyridoxine 5'-phosphate from D-erythrose 4-phosphate
Step 5 of 5: pyridoxine 5'-phosphate synthase (EC 2.6.99.2). Genes: pdxJ (SAMN05192553_10267, A0A1H6VGV1)
  3-amino-2-oxopropyl phosphate + 1-deoxy-D-xylulose 5-phosphate = pyridoxine 5'-phosphate + phosphate + 2 H2O + H(+) [RHEA:15265]

Pathway: pyridoxine 5'-phosphate biosynthesis (cofactor biosynthesis) in Cyclobacterium xiamenense.
